Organism: Pseudooceanicola batsensis HTCC2597. Proteins placed by automatic annotation (unreviewed entries).

Other members. Genes: OB2597_20036 (A3U0W7)

Pathway: bacterial cellulose biosynthesis (glycan metabolism) in Pseudooceanicola batsensis HTCC2597.
